Organism: Rattus norvegicus (translated from human by orthology)
Evidence: text mining, prediction, high-throughput screens or automatic expansion of pathway diagrams; not curated as such by hand

Text-mined or predicted regulation:
- Transcription factors without a cited paper, each regulates transcription of [this gene product]: Atf3, Cebpb, Maff [ENCODE-proximal]; Atf4 [JASPAR, ReMap, DoRothEA confidence C]; Esr1 [HOCOMOCO, PAZAR, DoRothEA confidence C]; Ets1, Fos, Hnf4a, Mitf, Tfap2c [PAZAR, DoRothEA confidence D]; Mbd2 [ReMap, DoRothEA confidence D]

Target: Gzf1
Identifier: D3ZUU2
Protein name: GDNF-inducible zinc finger protein 1